A KEGG organism pathway
Organism: Gimesia fumaroli (Prokaryotes > Bacteria > Planctomycetota > Gimesia)
Genes are placed on KEGG's reference pathway by orthology. The organism may not use every step.

Reaction sequence 1
1) L-Glutamate => L-Glutamyl 5-phosphate. ATP + L-Glutamate <=> ADP + L-Glutamyl 5-phosphate (R00239, EC 2.7.2.11). Catalysed by glutamate 5-kinase: proB (Enr17x_54510).
2) L-Glutamyl 5-phosphate => L-Glutamate 5-semialdehyde. L-Glutamate 5-semialdehyde + Orthophosphate + NADP+ <=> L-Glutamyl 5-phosphate + NADPH + H+ (R03313, EC 1.2.1.41). Catalysed by glutamate-5-semialdehyde dehydrogenase: proA_1 (Enr17x_13780).
3) L-Glutamate 5-semialdehyde <=> (S)-1-Pyrroline-5-carboxylate. L-Glutamate 5-semialdehyde <=> (S)-1-Pyrroline-5-carboxylate + H2O (R03314). Non-enzymatic.
4) (S)-1-Pyrroline-5-carboxylate <=> L-Proline. L-Proline + NADP+ <=> (S)-1-Pyrroline-5-carboxylate + NADPH + H+ (R01251, EC 1.5.1.2). Catalysed by pyrroline-5-carboxylate reductase: proC (Enr17x_06390).

Reaction sequence 2
1) L-Proline => (S)-1-Pyrroline-5-carboxylate. L-Proline + Quinone <=> (S)-1-Pyrroline-5-carboxylate + Hydroquinone (R01253, EC 1.5.5.2). Catalysed by RHH-type transcriptional regulator, proline utilization regulon repressor / proline dehydrogenase / delta 1-pyrroline-5-carboxylate dehydrogenase: rocA (Enr17x_14110).
2) (S)-1-Pyrroline-5-carboxylate <=> L-Glutamate 5-semialdehyde. L-Glutamate 5-semialdehyde <=> (S)-1-Pyrroline-5-carboxylate + H2O (R03314). Non-enzymatic.
3) L-Glutamate 5-semialdehyde => L-Glutamate. L-Glutamate 5-semialdehyde + NADP+ + H2O <=> L-Glutamate + NADPH + H+ (R13148, EC 1.2.1.88). Catalysed by RHH-type transcriptional regulator, proline utilization regulon repressor / proline dehydrogenase / delta 1-pyrroline-5-carboxylate dehydrogenase: rocA.

Further reactions
* S-Adenosyl-L-methionine => S-Adenosylmethioninamine. S-Adenosyl-L-methionine + H+ <=> S-Adenosylmethioninamine + CO2 (R00178, EC 4.1.1.50). Catalysed by S-adenosylmethionine decarboxylase: speH (Enr17x_29690).
* N4-Acetylaminobutanal => 4-Acetamidobutanoate. N4-Acetylaminobutanal + NAD+ + H2O <=> 4-Acetamidobutanoate + NADH + H+ (R05050, EC 1.2.1.3). Catalysed by aldehyde dehydrogenase (NAD+): puuC_1 (Enr17x_32100), feaB (Enr17x_40310).
* (S)-1-Pyrroline-5-carboxylate <=> L-Proline. L-Proline + NAD+ <=> (S)-1-Pyrroline-5-carboxylate + NADH + H+ (R01248, EC 1.5.1.2). Catalysed by pyrroline-5-carboxylate reductase: proC.
* L-Arginine => L-Ornithine. L-Arginine + 2 H2O <=> L-Ornithine + CO2 + 2 Ammonia (R13308, EC 3.5.3.27). Catalysed by arginine dihydrolase: Enr17x_47060.
* 4-Guanidinobutanamide => 4-Guanidinobutanoate. 4-Guanidinobutanamide + H2O <=> 4-Guanidinobutanoate + Ammonia (R03180, EC 3.5.1.4). Catalysed by amidase: fmdA (Enr17x_32710).
* Agmatine => N-Carbamoylputrescine. Agmatine + H2O <=> N-Carbamoylputrescine + Ammonia (R01416, EC 3.5.3.12). Catalysed by agmatine deiminase: aguA (Enr17x_51750).
* N-Carbamoylputrescine => Putrescine. N-Carbamoylputrescine + H2O <=> Putrescine + CO2 + Ammonia (R01152, EC 3.5.1.53). Catalysed by N-carbamoylputrescine amidase: Enr17x_51760.
* 4-Aminobutyraldehyde => 4-Aminobutanoate. 4-Aminobutyraldehyde + NADP+ + H2O <=> 4-Aminobutanoate + NADPH + H+ (R01986, EC 1.2.1.3). Catalysed by aldehyde dehydrogenase (NAD+): puuC_1, feaB.
* 4-Aminobutyraldehyde => 4-Aminobutanoate. 4-Aminobutyraldehyde + NAD+ + H2O <=> 4-Aminobutanoate + NADH + H+ (R02549, EC 1.2.1.3). Catalysed by aldehyde dehydrogenase (NAD+): puuC_1, feaB.
* Creatinine <=> Creatine. Creatinine + H2O <=> Creatine (R01884, EC 3.5.2.10). Catalysed by creatinine amidohydrolase: crnA_1 (Enr17x_19800), crnA_2 (Enr17x_35220), crnA_3 (Enr17x_55250).
* Creatinine => N-Methylhydantoin. Creatinine + H2O <=> N-Methylhydantoin + Ammonia (R02922, EC 3.5.4.21). Catalysed by cytosine/creatinine deaminase: tadA_1 (Enr17x_21040).
* L-Glutamate 5-semialdehyde => L-Glutamate. L-Glutamate 5-semialdehyde + NAD+ + H2O <=> L-Glutamate + NADH + H+ (R00245, EC 1.2.1.88). Catalysed by RHH-type transcriptional regulator, proline utilization regulon repressor / proline dehydrogenase / delta 1-pyrroline-5-carboxylate dehydrogenase: rocA.
* (S)-1-Pyrroline-5-carboxylate => L-Glutamate. (S)-1-Pyrroline-5-carboxylate + NAD+ + 2 H2O <=> L-Glutamate + NADH + H+ (R00707, EC 1.2.1.88). Catalysed by RHH-type transcriptional regulator, proline utilization regulon repressor / proline dehydrogenase / delta 1-pyrroline-5-carboxylate dehydrogenase: rocA.
* L-1-Pyrroline-3-hydroxy-5-carboxylate => Hydroxyproline. Hydroxyproline + NAD+ <=> L-1-Pyrroline-3-hydroxy-5-carboxylate + NADH + H+ (R03291, EC 1.5.1.2). Catalysed by pyrroline-5-carboxylate reductase: proC.
* L-1-Pyrroline-3-hydroxy-5-carboxylate => Hydroxyproline. Hydroxyproline + NADP+ <=> L-1-Pyrroline-3-hydroxy-5-carboxylate + NADPH + H+ (R03293, EC 1.5.1.2). Catalysed by pyrroline-5-carboxylate reductase: proC.
* L-4-Hydroxyglutamate semialdehyde => L-erythro-4-Hydroxyglutamate. L-erythro-4-Hydroxyglutamate + NADH + H+ <=> L-4-Hydroxyglutamate semialdehyde + NAD+ + H2O (R05051, EC 1.2.1.88). Catalysed by RHH-type transcriptional regulator, proline utilization regulon repressor / proline dehydrogenase / delta 1-pyrroline-5-carboxylate dehydrogenase: rocA.
* L-erythro-4-Hydroxyglutamate => (4R)-4-Hydroxy-2-oxoglutarate. L-erythro-4-Hydroxyglutamate + 2-Oxoglutarate <=> (4R)-4-Hydroxy-2-oxoglutarate + L-Glutamate (R05052, EC 2.6.1.1). Catalysed by aspartate aminotransferase: Enr17x_47240.
* L-1-Pyrroline-3-hydroxy-5-carboxylate => L-erythro-4-Hydroxyglutamate. L-1-Pyrroline-3-hydroxy-5-carboxylate + NAD+ + 2 H2O <=> L-erythro-4-Hydroxyglutamate + NADH + H+ (R04444, EC 1.2.1.88). Catalysed by RHH-type transcriptional regulator, proline utilization regulon repressor / proline dehydrogenase / delta 1-pyrroline-5-carboxylate dehydrogenase: rocA.
* L-1-Pyrroline-3-hydroxy-5-carboxylate => L-erythro-4-Hydroxyglutamate. L-1-Pyrroline-3-hydroxy-5-carboxylate + NADP+ + 2 H2O <=> L-erythro-4-Hydroxyglutamate + NADPH + H+ (R04445, EC 1.2.1.88). Catalysed by RHH-type transcriptional regulator, proline utilization regulon repressor / proline dehydrogenase / delta 1-pyrroline-5-carboxylate dehydrogenase: rocA.
* Peptide => L-Proline. Peptide + H2O <=> L-Proline + Peptide (R00135, EC 3.4.11.5). Catalysed by proline iminopeptidase: pip (Enr17x_38040).
* cis-3-Hydroxy-L-proline => 1-Pyrroline-2-carboxylate. cis-3-Hydroxy-L-proline <=> 1-Pyrroline-2-carboxylate + H2O (R11625, EC 4.2.1.171). Catalysed by cis-L-3-hydroxyproline dehydratase: hpbD (Enr17x_02110).

The pathway described above: Arginine and proline metabolism - Gimesia fumaroli
KEGG pathway gfm00330
Class: Metabolism > Amino acid metabolism

Modules complete in this genome
* Proline biosynthesis, glutamate => proline (M00015)
* Proline degradation, proline => glutamate (M00970)
